EMBL GEMs Lysobacter defluvii IMMIB APB 9 DSM 18482: Fatty acid activation
Organism: Lysobacter defluvii IMMIB APB 9 DSM 18482
3 reactions and 2 genes.
The model file names no subsystems; reactions are grouped by the subsystem or pathway that their identifiers have in BiGG, VMH, KEGG or MetaCyc, so a group may be only a fragment of its pathway.

1. Fatty acid  CoA ligase  hexadecanoate, EC 6.2.1.3
   ATP + CoA + Hexadecanoate (n-C16:0) -> AMP + Palmitoyl-CoA (n-C16:0CoA) + Diphosphate  (cytosol)
   Genes: WP_027070247.1 or WP_027070484.1

2. Fatty acid  CoA ligase  hexadecenoate
   ATP + CoA + Hexadecenoate (n-C16:1) -> AMP + Hexadecenoyl-CoA (n-C16:1CoA) + Diphosphate  (cytosol)
   Genes: WP_027070247.1 or WP_027070484.1

3. Fatty acid  CoA ligase  octadecenoate
   ATP + CoA + Octadecenoate (n-C18:1) -> AMP + Octadecenoyl-CoA (n-C18:1CoA) + Diphosphate  (cytosol)
   Genes: WP_027070247.1 or WP_027070484.1

Genes: WP_027070247.1, WP_027070484.1